Organism: Winogradskyella endarachnes. Proteins placed by automatic annotation (unreviewed entries).

Sub-pathway: chorismate from D-erythrose 4-phosphate and phosphoenolpyruvate
Step 3 of 7: 3-dehydroquinate dehydratase (EC 4.2.1.10). Genes: aroQ (GN138_03075, A0A6L6U914)
  3-dehydroquinate = 3-dehydroshikimate + H2O [RHEA:21096]
Step 5 of 7: shikimate kinase (EC 2.7.1.71). Genes: aroK (GN138_15040, A0A6L6UG14)
  shikimate + ATP = 3-phosphoshikimate + ADP + H(+) [RHEA:13121]
Step 6 of 7: 3-phosphoshikimate 1-carboxyvinyltransferase (EC 2.5.1.19). Genes: GN138_05295 (A0A6L6U760)
  3-phosphoshikimate + phosphoenolpyruvate = 5-O-(1-carboxyvinyl)-3-phosphoshikimate + phosphate [RHEA:21256]
Step 7 of 7: chorismate synthase (EC 4.2.3.5). Genes: aroC (GN138_01000, A0A6L6U4Q3)
  5-O-(1-carboxyvinyl)-3-phosphoshikimate = chorismate + phosphate [RHEA:21020]

Pathway: chorismate biosynthesis (metabolic intermediate biosynthesis) in Winogradskyella endarachnes.
